Organism: Litorivivens lipolytica. Proteins placed by automatic annotation (unreviewed entries).

Sub-pathway: L-serine from 3-phospho-D-glycerate
Step 1 of 3: phosphoglycerate dehydrogenase (EC 1.1.1.95); 2-oxoglutarate reductase (EC 1.1.1.399). Genes: FHR99_000757 (A0A7W4W317), FHR99_001593 (A0A7W4Z5Q9)
  (2R)-3-phosphoglycerate + NAD(+) = 3-phosphooxypyruvate + NADH + H(+) [RHEA:12641]
  (R)-2-hydroxyglutarate + NAD(+) = 2-oxoglutarate + NADH + H(+) [RHEA:49612]
Step 2 of 3: phosphoserine transaminase (EC 2.6.1.52). Genes: serC (FHR99_001013, A0A7W4W3I3)
  O-phospho-L-serine + 2-oxoglutarate = 3-phosphooxypyruvate + L-glutamate [RHEA:14329]
  4-(phosphooxy)-L-threonine + 2-oxoglutarate = (R)-3-hydroxy-2-oxo-4-phosphooxybutanoate + L-glutamate [RHEA:16573]
Step 3 of 3: phosphoserine phosphatase (EC 3.1.3.3). Genes: FHR99_002818 (A0A7W4Z6I3)
  O-phospho-D-serine + H2O = D-serine + phosphate [RHEA:24873]
  O-phospho-L-serine + H2O = L-serine + phosphate [RHEA:21208]

Pathway: L-serine biosynthesis (amino-acid biosynthesis) in Litorivivens lipolytica.
